# Vesicle trafficking > exocytic trafficking > Exocyst complex > component EXO70

Organism: Malus domestica
Source: MapMan bin assignment (PLAZA 5.0)

Genes assigned to this bin (26):
- MD00G1220500
- MD02G1258800
- MD03G1056800
- MD04G1117800
- MD06G1142600
- MD07G1188500
- MD08G1081000
- MD08G1127600
- MD09G1007100
- MD09G1066500
- MD09G1159300
- MD10G1124000
- MD11G1116300
- MD12G1039500
- MD12G1133300
- MD13G1124100
- MD14G1038200
- MD14G1157800
- MD15G1068000
- MD15G1106900
- MD16G1124700
- MD17G1010900
- MD17G1059400
- MD17G1145500
- MD17G1164500
- MD17G1254300

Identifier: 22.5.1.1
Parent bin: Vesicle trafficking > exocytic trafficking > Exocyst complex
